Pathway: Amino sugar and nucleotide sugar metabolism - Dietzia psychralcaliphila
KEGG pathway dpc00520
Organism: Dietzia psychralcaliphila (Prokaryotes > Bacteria > Actinomycetota > Dietzia)
Genes are placed on KEGG's reference pathway by orthology. The organism may not use every step.
Class: Metabolism > Glycan biosynthesis and metabolism

UDP-MurNAc biosynthesis, Fru-6P => UDP-MurNAc (module M00995, complete in this genome)
1) D-Fructose 6-phosphate => D-Glucosamine 6-phosphate. L-Glutamine + D-Fructose 6-phosphate <=> L-Glutamate + D-Glucosamine 6-phosphate (R00768, EC 2.6.1.16). Catalysed by glutamine---fructose-6-phosphate transaminase (isomerizing): A6048_04120.
2) D-Glucosamine 6-phosphate <=> alpha-D-Glucosamine 1-phosphate. alpha-D-Glucosamine 1-phosphate <=> D-Glucosamine 6-phosphate (R02060, EC 5.4.2.10). Catalysed by phosphoglucosamine mutase: A6048_04110.
3) alpha-D-Glucosamine 1-phosphate => N-Acetyl-alpha-D-glucosamine 1-phosphate. Acetyl-CoA + alpha-D-Glucosamine 1-phosphate <=> CoA + N-Acetyl-alpha-D-glucosamine 1-phosphate (R05332, EC 2.3.1.157). Catalysed by bifunctional UDP-N-acetylglucosamine pyrophosphorylase / glucosamine-1-phosphate N-acetyltransferase: glmU (A6048_11605).
4) N-Acetyl-alpha-D-glucosamine 1-phosphate => UDP-N-acetyl-alpha-D-glucosamine. UTP + N-Acetyl-alpha-D-glucosamine 1-phosphate <=> Diphosphate + UDP-N-acetyl-alpha-D-glucosamine (R00416, EC 2.7.7.23). Catalysed by bifunctional UDP-N-acetylglucosamine pyrophosphorylase / glucosamine-1-phosphate N-acetyltransferase: glmU.
5) UDP-N-acetyl-alpha-D-glucosamine => UDP-N-acetyl-3-(1-carboxyvinyl)-D-glucosamine. Phosphoenolpyruvate + UDP-N-acetyl-alpha-D-glucosamine <=> UDP-N-acetyl-3-(1-carboxyvinyl)-D-glucosamine + Orthophosphate (R00660, EC 2.5.1.7). Catalysed by UDP-N-acetylglucosamine 1-carboxyvinyltransferase: A6048_03805.
6) UDP-N-acetyl-3-(1-carboxyvinyl)-D-glucosamine => UDP-N-acetylmuramate. UDP-N-acetylmuramate + NAD+ <=> UDP-N-acetyl-3-(1-carboxyvinyl)-D-glucosamine + NADH + H+ (R03191, EC 1.3.1.98). Catalysed by UDP-N-acetylmuramate dehydrogenase: murB (A6048_14445). Alternatively: UDP-N-acetylmuramate + NADP+ <=> UDP-N-acetyl-3-(1-carboxyvinyl)-D-glucosamine + NADPH + H+ (R03192, EC 1.3.1.98). Catalysed by UDP-N-acetylmuramate dehydrogenase: murB.

GDP-Man biosynthesis, Fru-6P => GDP-Man (module M01000, complete in this genome)
1) D-Fructose 6-phosphate <=> D-Mannose 6-phosphate. D-Mannose 6-phosphate <=> D-Fructose 6-phosphate (R00772, EC 5.3.1.8). Catalysed by mannose-6-phosphate isomerase: A6048_04645.
2) D-Mannose 6-phosphate <=> D-Mannose 1-phosphate (R01818, EC 5.4.2.8). Catalysed by phosphomannomutase: A6048_04495, manB (A6048_04635).
3) D-Mannose 1-phosphate <=> GDP-mannose. GTP + D-Mannose 1-phosphate <=> Diphosphate + GDP-mannose (R00885, EC 2.7.7.13). Catalysed by mannose-1-phosphate guanylyltransferase: A6048_04605.

UDP-Galf biosynthesis, UDP-Glc => UDP-Galf (module M01004, complete in this genome)
1) UDP-glucose <=> UDP-alpha-D-galactose (R00291, EC 5.1.3.2). Catalysed by UDP-glucose 4-epimerase: A6048_02575, A6048_07415, A6048_14275.
2) UDP-alpha-D-galactose <=> UDP-alpha-D-galactofuranose (R00505, EC 5.4.99.9). Catalysed by UDP-galactopyranose mutase: A6048_01440.

UDP-Glc biosynthesis, Glc => UDP-Glc (module M00549, partly present)
1) alpha-D-Glucose => alpha-D-Glucose 6-phosphate. Polyphosphate + alpha-D-Glucose <=> Polyphosphate + alpha-D-Glucose 6-phosphate (R02189, EC 2.7.1.63). Catalysed by polyphosphate glucokinase: A6048_07470.
2) alpha-D-Glucose 6-phosphate <=> D-Glucose 1-phosphate. Reaction R00959. No gene is listed for this step.
3) D-Glucose 1-phosphate <=> UDP-glucose. UTP + D-Glucose 1-phosphate <=> Diphosphate + UDP-glucose (R00289, EC 2.7.7.9). Catalysed by UTP--glucose-1-phosphate uridylyltransferase: A6048_11825.

Further reactions
* UDP-glucose => UDP-glucuronate. UDP-glucose + H2O + 2 NAD+ <=> UDP-glucuronate + 2 NADH + 2 H+ (R00286, EC 1.1.1.22). Catalysed by UDPglucose 6-dehydrogenase: A6048_15190.
* alpha-D-Glucose 6-phosphate <=> beta-D-Fructose 6-phosphate (R02740, EC 5.3.1.9). Catalysed by glucose-6-phosphate isomerase: A6048_12070.
* alpha-D-Glucose 6-phosphate <=> D-Fructose 6-phosphate (R13199, EC 5.3.1.9). Catalysed by glucose-6-phosphate isomerase: A6048_12070.
* D-Glucose 1-phosphate <=> ADP-glucose. ATP + D-Glucose 1-phosphate <=> Diphosphate + ADP-glucose (R00948, EC 2.7.7.27). Catalysed by glucose-1-phosphate adenylyltransferase: A6048_10060.
* D-Glucose 1-phosphate => dTDP-glucose. dTTP + D-Glucose 1-phosphate <=> Diphosphate + dTDP-glucose (R02328, EC 2.7.7.24). Catalysed by glucose-1-phosphate thymidylyltransferase: A6048_11310, A6048_13095.
* UDP-L-arabinose <=> UDP-L-arabinofuranose (R09009, EC 5.4.99.9). Catalysed by UDP-galactopyranose mutase: A6048_01440.

Modules complete in this genome
* UDP-GlcNAc biosynthesis, prokaryotes, Fru-6P => UDP-GlcNAc (M00909)
* UDP-MurNAc biosynthesis, Fru-6P => UDP-MurNAc (M00995)
* UDP-Galf biosynthesis, UDP-Glc => UDP-Galf (M01004)
* GDP-Man biosynthesis, Fru-6P => GDP-Man (M01000)
